L-threonine degradation via oxydo-reductase pathway in Dyella dinghuensis

Class: Amino-acid degradation. Proteins placed by automatic annotation (unreviewed entries).

Sub-pathway: glycine from L-threonine
Step 1 of 2: L-threonine 3-dehydrogenase (EC 1.1.1.103). Genes: tdh (EKH79_01155, A0A3S0RW28)
  L-threonine + NAD(+) = (2S)-2-amino-3-oxobutanoate + NADH + H(+) [RHEA:13161]
Step 2 of 2: glycine C-acetyltransferase (EC 2.3.1.29). Genes: kbl (EKH79_01145, A0A3S0RVF0)
  glycine + acetyl-CoA = (2S)-2-amino-3-oxobutanoate + CoA [RHEA:20736]
